Organism: Anoxybacillus mongoliensis. Proteins placed by automatic annotation (unreviewed entries).

Sub-pathway: 2-hydroxy-3-oxobutyl phosphate from D-ribulose 5-phosphate
Step 1 of 1: 3,4-dihydroxy-2-butanone-4-phosphate synthase (EC 4.1.99.12); GTP cyclohydrolase II (EC 3.5.4.25). Genes: ribBA (HNR43_002719, A0A7W8JGN5)
  D-ribulose 5-phosphate = (2S)-2-hydroxy-3-oxobutyl phosphate + formate + H(+) [RHEA:18457]
  GTP + 4 H2O = 2,5-diamino-6-hydroxy-4-(5-phosphoribosylamino)-pyrimidine + formate + 2 phosphate + 3 H(+) [RHEA:23704]

Sub-pathway: 5-amino-6-(D-ribitylamino)uracil from GTP
Step 2 of 4: diaminohydroxyphosphoribosylaminopyrimidine deaminase (EC 3.5.4.26); 5-amino-6-(5-phosphoribosylamino)uracil reductase (EC 1.1.1.193). Genes: HNR43_002721 (A0A7W8JHI4)
  2,5-diamino-6-hydroxy-4-(5-phosphoribosylamino)-pyrimidine + H2O + H(+) = 5-amino-6-(5-phospho-D-ribosylamino)uracil + NH4(+) [RHEA:21868]
  5-amino-6-(5-phospho-D-ribitylamino)uracil + NADP(+) = 5-amino-6-(5-phospho-D-ribosylamino)uracil + NADPH + H(+) [RHEA:17845]

Sub-pathway: riboflavin from 2-hydroxy-3-oxobutyl phosphate and 5-amino-6-(D-ribitylamino)uracil
Step 1 of 2: 6,7-dimethyl-8-ribityllumazine synthase (EC 2.5.1.78). Genes: ribH (HNR43_002718, A0A7W8JGN4)
  (2S)-2-hydroxy-3-oxobutyl phosphate + 5-amino-6-(D-ribitylamino)uracil = 6,7-dimethyl-8-(1-D-ribityl)lumazine + phosphate + 2 H2O + H(+) [RHEA:26152]

Pathway: riboflavin biosynthesis (cofactor biosynthesis) in Anoxybacillus mongoliensis.
